beta-Lactam resistance - Aquabacterium olei
KEGG pathway aon01501
Organism: Aquabacterium olei (Prokaryotes > Bacteria > Betaproteobacteria > Aquabacterium)
Genes are placed on KEGG's reference pathway by orthology. The organism may not use every step.
Class: Human Diseases > Drug resistance: antimicrobial

[Interactions and regulation (reference wiring, genes placed by orthology)]
beta-Lactam antibiotics inhibits DEH84_12350 [mrcA]/DEH84_13040 [mrcA], mrdA, DEH84_15440 [ftsI] and the complex of DEH84_15295 [acrB] + DEH84_15300 [acrA]/DEH84_04825 [acrA] + DEH84_05375 [tolC]/DEH84_15290 [oprM].
beta-Lactam antibiotics indirectly activates DEH84_16405 [ampG].
DEH84_16405 [ampG] indirectly activates DEH84_07510 [nagZ].

[Genes]
DEH84_16405: MFS transporter [K08218]
DEH84_07510: beta-N-acetylhexosaminidase [K01207; EC 3.2.1.52]
DEH84_15300: efflux transporter periplasmic adaptor subunit [K03585]
DEH84_04825: efflux transporter periplasmic adaptor subunit [K03585]
DEH84_15295: multidrug efflux RND transporter permease subunit [K18138]
DEH84_15290: multidrug transporter [K18139]
DEH84_05375: channel protein TolC [K12340]
DEH84_12350: penicillin-binding protein [K05366; EC 2.4.99.28, 3.4.16.4]
DEH84_13040: penicillin-binding protein [K05366; EC 2.4.99.28, 3.4.16.4]
mrdA (DEH84_16015): penicillin-binding protein 2 [K05515; EC 3.4.16.4]
DEH84_15440: cell division protein [K03587; EC 3.4.16.4]
